A KEGG organism pathway
Organism: Proteus penneri (Prokaryotes > Bacteria > Enterobacteria > Proteus)
The steps and any description are KEGG's general ones. This genome's genes are matched to them by orthology.
Only part of this genome's gene assignments is listed here.

[Reaction sequence 1 (genes listed for only part of it)]
1. Triacylglycerol => 1,2-Diacyl-sn-glycerol. Triacylglycerol + H2O <=> 1,2-Diacyl-sn-glycerol + Fatty acid (R02250, EC 3.1.1.3). Catalysed by triacylglycerol lipase: I6G31_02095.
2. 1,2-Diacyl-sn-glycerol => 1-Acylglycerol. 1,2-Diacyl-sn-glycerol + H2O <=> 1-Acylglycerol + Fatty acid (R02687, EC 3.1.1.3). Catalysed by triacylglycerol lipase: I6G31_02095.
3. 1-Acylglycerol => Glycerol. Reaction R01351.

[Further reactions]
sn-Glycerol 3-phosphate => 1-Acyl-sn-glycerol 3-phosphate. sn-Glycerol 3-phosphate + Acyl-CoA <=> 1-Acyl-sn-glycerol 3-phosphate + CoA (R00851, EC 2.3.1.15). Catalysed by glycerol-3-phosphate O-acyltransferase: plsB (I6G31_11360).
1-Acyl-sn-glycerol 3-phosphate => Phosphatidate. Phosphatidate + CoA <=> 1-Acyl-sn-glycerol 3-phosphate + Acyl-CoA (R02241, EC 2.3.1.51). Catalysed by 1-acyl-sn-glycerol-3-phosphate acyltransferase: I6G31_12640.
Glycerol => sn-Glycerol 3-phosphate. ATP + Glycerol <=> ADP + sn-Glycerol 3-phosphate (R00847, EC 2.7.1.30). Catalysed by glycerol kinase: glpK (I6G31_09290).
Acyl phosphate + sn-Glycerol 3-phosphate => 1-Acyl-sn-glycerol 3-phosphate. Acyl phosphate + sn-Glycerol 3-phosphate <=> 1-Acyl-sn-glycerol 3-phosphate + Orthophosphate (R12241, EC 2.3.1.275). Catalysed by acyl phosphate:glycerol-3-phosphate acyltransferase: plsY (I6G31_12535).
1,2-Diacyl-sn-glycerol => Phosphatidate. ATP + 1,2-Diacyl-sn-glycerol <=> ADP + Phosphatidate (R02240, EC 2.7.1.107). Catalysed by diacylglycerol kinase (ATP): I6G31_11365.
Glycerol <=> Glycerone. Glycerol + NAD+ <=> Glycerone + NADH + H+ (R01034, EC 1.1.1.6). Catalysed by glycerol dehydrogenase: I6G31_07090, I6G31_11290.
Glycerone => Glycerone phosphate. Phosphoenolpyruvate + Glycerone <=> Pyruvate + Glycerone phosphate (R01012, EC 2.7.1.121). Catalysed by phosphoenolpyruvate---glycerone phosphotransferase subunit DhaK: dhaK (I6G31_00825), dhaK (I6G31_12335); phosphoenolpyruvate---glycerone phosphotransferase subunit DhaL: I6G31_00830, dhaL (I6G31_12330); phosphoenolpyruvate---glycerone phosphotransferase subunit DhaM: I6G31_07095, dhaM (I6G31_12325).
D-Glyceraldehyde <=> D-Glycerate. D-Glyceraldehyde + NAD+ + H2O <=> D-Glycerate + NADH + H+ (R01752, EC 1.2.1.3). Catalysed by aldehyde dehydrogenase (NAD+): I6G31_14215.
D-Glycerate => 2-Phospho-D-glycerate. D-Glycerate + ATP <=> 2-Phospho-D-glycerate + ADP (R08572, EC 2.7.1.165). Catalysed by glycerate 2-kinase: I6G31_07030.
3-Hydroxypropanal => Propane-1,3-diol. Propane-1,3-diol + NAD+ <=> 3-Hydroxypropanal + NADH + H+ (R03119, EC 1.1.1.202). Catalysed by 1,3-propanediol dehydrogenase: dhaT (I6G31_01135).
Acyl-[acyl-carrier protein] => Acyl phosphate. Acyl-[acyl-carrier protein] + Orthophosphate <=> Acyl phosphate + Acyl-carrier protein (R12240, EC 2.3.1.274). Catalysed by phosphate acyltransferase: plsX (I6G31_02880).

This pathway is Glycerolipid metabolism - Proteus penneri.
KEGG pathway ppee00561
Class: Metabolism > Lipid metabolism
